Nutrient uptake > nitrogen assimilation > systemic nitrogen signalling > signalling polypeptide (CEP)
Hordeum vulgare, MapMan bin assignment (PLAZA 5.0)

Identifier: 25.1.1.1
Parent bin: Nutrient uptake > nitrogen assimilation > systemic nitrogen signalling

Genes assigned to this bin (2):
- Horvu_MOREX_3H01G205000
- Horvu_MOREX_7H01G566900
